Nucleotide Metabolism in Kytococcus aerolatus DSM 22179
Subsystem of EMBL GEMs Kytococcus aerolatus DSM 22179, a genome-scale metabolic model of Kytococcus aerolatus DSM 22179. It holds 3 reactions and 3 genes.
The model file names no subsystems; reactions are grouped by the subsystem or pathway that their identifiers have in BiGG, VMH, KEGG or MetaCyc, so a group may be only a fragment of its pathway.

1. Adenylate kinase (Inorganic triphosphate), EC 2.7.4.3
   AMP + Inorganic triphosphate <=> ADP + Diphosphate  (cytosol)
   Genes: WP_088817699.1

2. CTP synthase  NH3, EC 6.3.4.2
   ATP + Ammonium + UTP => ADP + CTP + 2 H+ + Phosphate  (cytosol)
   Genes: WP_088817077.1

3. 5-Methylcytosine aminohydrolase, EC 3.5.4.1
   H+ + H2O + 5-Methylcytosine <=> Ammonium + Thymine  (cytosol)
   Genes: WP_088818224.1